# Protein modification > cysteine disulfide formation > chloroplast > protein disulfide isomerase (SCO2/CYO1)

Organism: Quercus lobata
Source: MapMan bin assignment (PLAZA 5.0)

Genes assigned to this bin (1):
- SCO2 (protein disulfide isomerase)

Identifier: 18.12.2.3
Parent bin: Protein modification > cysteine disulfide formation > chloroplast
